Pathway: Nicotinate and nicotinamide metabolism - Bacteroides sp. CACC 737
KEGG pathway bace00760
Organism: Bacteroides sp. CACC 737 (Prokaryotes > Bacteria > Bacteroidota > Bacteroides)
The steps and any description are KEGG's general ones. This genome's genes are matched to them by orthology.
Only part of this genome's gene assignments is listed here.
Class: Metabolism > Metabolism of cofactors and vitamins

NAD biosynthesis, aspartate => quinolinate => NAD (module M00115, partly present)
Step 1: L-Aspartate => Iminoaspartate. L-Aspartate + Oxygen <=> Iminoaspartate + Hydrogen peroxide (R00481, EC 1.4.3.16). Catalysed by L-aspartate oxidase: nadB (H1A11_15705).
Step 2: Iminoaspartate => Quinolinate. Quinolinate + 2 H2O + Orthophosphate <=> Iminoaspartate + Glycerone phosphate (R04292, EC 2.5.1.72). Catalysed by quinolinate synthase: nadA (H1A11_15770).
Step 3: Quinolinate => Nicotinate D-ribonucleotide. Nicotinate D-ribonucleotide + Diphosphate + CO2 <=> Quinolinate + 5-Phospho-alpha-D-ribose 1-diphosphate (R03348, EC 2.4.2.19). Catalysed by nicotinate-nucleotide pyrophosphorylase (carboxylating): nadC (H1A11_08910).
Step 4: Nicotinate D-ribonucleotide <=> Deamino-NAD+. ATP + Nicotinate D-ribonucleotide <=> Diphosphate + Deamino-NAD+ (R03005, EC 2.7.7.18). Catalysed by nicotinate-nucleotide adenylyltransferase: H1A11_11350.
Step 5: Deamino-NAD+ => NAD+. Reaction R00189 or R00257.

Further reactions
* Nicotinate D-ribonucleotide <=> Nicotinate. Nicotinate D-ribonucleotide + Diphosphate + ADP + Orthophosphate <=> Nicotinate + 5-Phospho-alpha-D-ribose 1-diphosphate + ATP + H2O + H+ (R01724, EC 6.3.4.21). Catalysed by nicotinate phosphoribosyltransferase: pncB (H1A11_06045).
* Nicotinate D-ribonucleotide => Nicotinate D-ribonucleoside. Nicotinate D-ribonucleotide + H2O <=> Nicotinate D-ribonucleoside + Orthophosphate (R03346, EC 3.1.3.5). Catalysed by 5'-nucleotidase: H1A11_13410; 5'/3'-nucleotidase: surE (H1A11_00680).
* Deamino-NAD+ => Nicotinate D-ribonucleotide. Deamino-NAD+ + H2O <=> AMP + Nicotinate D-ribonucleotide (R03004, EC 3.6.1.22). Catalysed by NAD+ diphosphatase: nudC (H1A11_08825).
* NAD+ => Nicotinamide D-ribonucleotide. NAD+ + H2O <=> AMP + Nicotinamide D-ribonucleotide (R00103, EC 3.6.1.22). Catalysed by NAD+ diphosphatase: nudC.
* Nicotinamide D-ribonucleotide <=> NAD+. ATP + Nicotinamide D-ribonucleotide <=> Diphosphate + NAD+ (R00137, EC 2.7.7.18). Catalysed by nicotinate-nucleotide adenylyltransferase: H1A11_11350.
* Nicotinamide D-ribonucleotide => Nicotinamide-beta-riboside. Nicotinamide D-ribonucleotide + H2O <=> Nicotinamide-beta-riboside + Orthophosphate (R02323, EC 3.1.3.5). Catalysed by 5'-nucleotidase: H1A11_13410; 5'/3'-nucleotidase: surE.
